Pathway: Polyketide sugar unit biosynthesis - Cyclobacterium marinum
KEGG pathway cmr00523
Organism: Cyclobacterium marinum (Prokaryotes > Bacteria > Bacteroidota > Cyclobacterium)
Derived from the reference map by orthology, which does not show that the pathway is active here.
Class: Metabolism > Metabolism of terpenoids and polyketides

dTDP-L-Rha biosynthesis, Glc-1P => dTDP-L-Rha (module M00793, complete in this genome):
1) D-Glucose 1-phosphate => dTDP-glucose. dTTP + D-Glucose 1-phosphate <=> Diphosphate + dTDP-glucose (R02328, EC 2.7.7.24). Catalysed by glucose-1-phosphate thymidylyltransferase: Cycma_2715.
2) dTDP-glucose => dTDP-4-oxo-6-deoxy-D-glucose. dTDP-glucose <=> dTDP-4-oxo-6-deoxy-D-glucose + H2O (R06513, EC 4.2.1.46). Catalysed by dTDP-glucose 4,6-dehydratase: Cycma_4915.
3) dTDP-4-oxo-6-deoxy-D-glucose <=> dTDP-4-dehydro-beta-L-rhamnose (R06514, EC 5.1.3.13). Catalysed by dTDP-4-dehydrorhamnose 3,5-epimerase: Cycma_1332, Cycma_1451.
4) dTDP-4-dehydro-beta-L-rhamnose => dTDP-L-rhamnose. dTDP-L-rhamnose + NADP+ <=> dTDP-4-dehydro-beta-L-rhamnose + NADPH + H+ (R02777, EC 1.1.1.133). Catalysed by dTDP-4-dehydrorhamnose reductase: Cycma_0806.

Modules complete in this genome:
* dTDP-L-Rha biosynthesis, Glc-1P => dTDP-L-Rha (M00793)
